A KEGG organism pathway
Organism: Flavobacterium alkalisoli (Prokaryotes > Bacteria > Bacteroidota > Flavobacterium)
Derived from the reference map by orthology, which does not show that the pathway is active here.

## Reaction sequence 1
1) Glycine + Lipoylprotein <=> [Protein]-S8-aminomethyldihydrolipoyllysine + CO2 (R03425, EC 1.4.4.2). Catalysed by glycine cleavage system P protein (glycine dehydrogenase): gcvP (FUA48_07110).
2) [Protein]-S8-aminomethyldihydrolipoyllysine + Tetrahydrofolate <=> Dihydrolipoylprotein + 5,10-Methylenetetrahydrofolate + Ammonia (R04125, EC 2.1.2.10). Catalysed by glycine cleavage system T protein (aminomethyltransferase): gcvT (FUA48_12390).
3) Dihydrolipoylprotein => Lipoylprotein. Dihydrolipoylprotein + NAD+ <=> Lipoylprotein + NADH + H+ (R03815, EC 1.8.1.4). Catalysed by dihydrolipoyl dehydrogenase: lpdA (FUA48_13950), lpdA (FUA48_14380).
4) From the substrate of step 2: Glycine + Tetrahydrofolate => Ammonia + 5,10-Methylenetetrahydrofolate. Glycine + Tetrahydrofolate + NAD+ <=> 5,10-Methylenetetrahydrofolate + Ammonia + CO2 + NADH + H+ (R01221, EC 1.4.1.27). Catalysed by glycine cleavage system P protein (glycine dehydrogenase): gcvP; dihydrolipoyl dehydrogenase: lpdA; glycine cleavage system T protein (aminomethyltransferase): gcvT; glycine cleavage system H protein: gcvH (FUA48_06250).

## Reaction sequence 2 (genes listed for only part of it)
1) L-Aspartate => 4-Phospho-L-aspartate. ATP + L-Aspartate <=> ADP + 4-Phospho-L-aspartate (R00480, EC 2.7.2.4). Catalysed by aspartate kinase: FUA48_02280.
2) 4-Phospho-L-aspartate => L-Aspartate 4-semialdehyde. L-Aspartate 4-semialdehyde + Orthophosphate + NADP+ <=> 4-Phospho-L-aspartate + NADPH + H+ (R02291, EC 1.2.1.11). Catalysed by aspartate-semialdehyde dehydrogenase: FUA48_05175.
3) L-Aspartate 4-semialdehyde <=> L-Homoserine. L-Homoserine + NAD+ <=> L-Aspartate 4-semialdehyde + NADH + H+ (R01773, EC 1.1.1.3). Catalysed by homoserine dehydrogenase: FUA48_15655. Alternatively: L-Homoserine + NADP+ <=> L-Aspartate 4-semialdehyde + NADPH + H+ (R01775, EC 1.1.1.3). Catalysed by homoserine dehydrogenase: FUA48_15655.
4) L-Homoserine => O-Phospho-L-homoserine. Reaction R01771. No gene is listed for this step.
5) O-Phospho-L-homoserine => L-Threonine. Reaction R01466. No gene is listed for this step.

## Reaction sequence 3 (genes listed for only part of it)
1) 3-Phospho-D-glycerate <=> 3-Phosphonooxypyruvate. 3-Phospho-D-glycerate + NAD+ <=> 3-Phosphonooxypyruvate + NADH + H+ (R01513, EC 1.1.1.95). Catalysed by D-3-phosphoglycerate dehydrogenase / 2-oxoglutarate reductase: FUA48_14210.
2) 3-Phosphonooxypyruvate <=> O-Phospho-L-serine. O-Phospho-L-serine + 2-Oxoglutarate <=> 3-Phosphonooxypyruvate + L-Glutamate (R04173, EC 2.6.1.52). Catalysed by phosphoserine aminotransferase: serC (FUA48_14205).
3) O-Phospho-L-serine => L-Serine. Reaction R00582. No gene is listed for this step.

## Reaction sequence 4
1) L-Serine + L-Homocysteine => L-Cystathionine. L-Serine + L-Homocysteine <=> L-Cystathionine + H2O (R01290, EC 4.2.1.22). Catalysed by cystathionine beta-synthase: FUA48_12270, FUA48_00535.
2) L-Cystathionine <=> L-Cysteine. L-Cystathionine + H2O <=> L-Cysteine + Ammonia + 2-Oxobutanoate (R01001, EC 4.4.1.1). Catalysed by cystathionine gamma-lyase / homocysteine desulfhydrase: FUA48_15650.

## Further reactions
  Glycine <=> L-Serine. 5,10-Methylenetetrahydrofolate + Glycine + H2O <=> Tetrahydrofolate + L-Serine (R00945, EC 2.1.2.1). Catalysed by glycine hydroxymethyltransferase: FUA48_16325.
  L-Serine => Pyruvate. L-Serine <=> Pyruvate + Ammonia (R00220, EC 4.3.1.17). Catalysed by L-serine dehydratase: FUA48_13320.
  L-Threonine <=> Glycine. L-Threonine <=> Glycine + Acetaldehyde (R00751, EC 4.1.2.48). Catalysed by threonine aldolase: FUA48_12245.
  Glycine <=> L-2-Amino-3-oxobutanoic acid. Acetyl-CoA + Glycine <=> CoA + L-2-Amino-3-oxobutanoic acid (R00371, EC 2.3.1.29). Catalysed by glycine C-acetyltransferase: FUA48_15325, kbl (FUA48_04840).
  Glycine <=> L-Allothreonine. L-Allothreonine <=> Glycine + Acetaldehyde (R06171, EC 4.1.2.48). Catalysed by threonine aldolase: FUA48_12245.
  L-Allothreonine => L-2-Amino-3-oxobutanoic acid. L-Allothreonine + NADP+ <=> L-2-Amino-3-oxobutanoic acid + NADPH + H+ (R10851, EC 1.1.1.381). Catalysed by 3-hydroxy acid dehydrogenase / malonic semialdehyde reductase: FUA48_04450.
  L-Serine => L-Cysteine. L-Serine + Hydrogen sulfide <=> L-Cysteine + H2O (R00891, EC 4.2.1.22). Catalysed by cystathionine beta-synthase: FUA48_12270, FUA48_00535.
  L-Serine => Phosphatidylserine. CDP-diacylglycerol + L-Serine <=> CMP + Phosphatidylserine (R01800, EC 2.7.8.8). Catalysed by CDP-diacylglycerol---serine O-phosphatidyltransferase: FUA48_07720.
  2-Phospho-D-glycerate <=> 3-Phospho-D-glycerate (R01518, EC 5.4.2.12). Catalysed by 2,3-bisphosphoglycerate-independent phosphoglycerate mutase: FUA48_01455.

Name of this pathway: Glycine, serine and threonine metabolism - Flavobacterium alkalisoli
KEGG pathway fak00260
Class: Metabolism > Amino acid metabolism

Serine is derived from 3-phospho-D-glycerate, an intermediate of glycolysis, and glycine is derived from serine. Threonine is an essential amino acid, which animals cannot synthesize. In bacteria and plants, threonine is derived from aspartate.

## Modules complete in this genome
  Glycine cleavage system (M00621)
